Coenzyme A biosynthesis in Chitinophaga agri

Class: Cofactor biosynthesis. Proteins placed by automatic annotation (unreviewed entries).

Sub-pathway: CoA from (R)-pantothenate
Step 1 of 5: pantothenate kinase (EC 2.7.1.33). Genes: coaA (GWR21_26845, A0A6B9ZNV6)
  (R)-pantothenate + ATP = (R)-4'-phosphopantothenate + ADP + H(+) [RHEA:16373]
Step 3 of 5: phosphopantothenoylcysteine decarboxylase (EC 4.1.1.36); phosphopantothenate--cysteine ligase (CTP) (EC 6.3.2.5). Genes: coaBC (GWR21_14155, A0A6B9ZF65)
  N-[(R)-4-phosphopantothenoyl]-L-cysteine + H(+) = (R)-4'-phosphopantetheine + CO2 [RHEA:16793]
  (R)-4'-phosphopantothenate + L-cysteine + CTP = N-[(R)-4-phosphopantothenoyl]-L-cysteine + CMP + diphosphate + H(+) [RHEA:19397]
Step 4 of 5: pantetheine-phosphate adenylyltransferase (EC 2.7.7.3). Genes: coaD (GWR21_10895, A0A6B9ZFH6)
  (R)-4'-phosphopantetheine + ATP + H(+) = 3'-dephospho-CoA + diphosphate [RHEA:19801]
Step 5 of 5: dephospho-CoA kinase (EC 2.7.1.24). Genes: coaE (GWR21_10995, A0A6B9ZFJ8)
  3'-dephospho-CoA + ATP = ADP + CoA + H(+) [RHEA:18245]
